# Inositol phosphate metabolism - Brevibacterium sp. CS2
KEGG pathway bri00562
Organism: Brevibacterium sp. CS2 (Prokaryotes > Bacteria > Actinomycetota > Brevibacterium)
Genes are placed on KEGG's reference pathway by orthology. The organism may not use every step.
Class: Metabolism > Carbohydrate metabolism

Reactions
- 1D-myo-Inositol 3-phosphate => myo-Inositol. 1D-myo-Inositol 3-phosphate + H2O <=> myo-Inositol + Orthophosphate (R01187, EC 3.1.3.25). Catalysed by myo-inositol-1(or 4)-monophosphatase: FDF13_02695.
- Inositol 1-phosphate => myo-Inositol. Inositol 1-phosphate + H2O <=> myo-Inositol + Orthophosphate (R01185, EC 3.1.3.25). Catalysed by myo-inositol-1(or 4)-monophosphatase: FDF13_02695.
- Glycerone phosphate => D-Glyceraldehyde 3-phosphate. D-Glyceraldehyde 3-phosphate <=> Glycerone phosphate (R01015, EC 5.3.1.1). Catalysed by triosephosphate isomerase (TIM): FDF13_11520.
- 1D-myo-Inositol 3-phosphate => 1-Phosphatidyl-1D-myo-inositol 3-phosphate. 1D-myo-Inositol 3-phosphate + CDP-diacylglycerol <=> 1-Phosphatidyl-1D-myo-inositol 3-phosphate + CMP (R13328, EC 2.7.8.-). Catalysed by phosphatidylinositol phosphate synthase: FDF13_11975.
- myo-Inositol 4-phosphate => myo-Inositol. myo-Inositol 4-phosphate + H2O <=> myo-Inositol + Orthophosphate (R01186, EC 3.1.3.25). Catalysed by myo-inositol-1(or 4)-monophosphatase: FDF13_02695.
- D-Glucose 6-phosphate <=> 1D-myo-Inositol 3-phosphate (R07324, EC 5.5.1.4). Catalysed by myo-inositol-1-phosphate synthase: FDF13_07880.

Compounds on the reference map, across all species
Acetyl-CoA; D-Glucose 6-phosphate; Glycerone phosphate; D-Glyceraldehyde 3-phosphate; myo-Inositol; D-Glucuronate; 3-Oxopropanoate; D-Tagaturonate; 1,2-Diacyl-sn-glycerol; 2,4,6/3,5-Pentahydroxycyclohexanone; Inositol 1-phosphate; 1-Phosphatidyl-D-myo-inositol; Phytic acid; 1D-myo-Inositol 1,4-bisphosphate; 1D-myo-Inositol 1,3,4-trisphosphate; D-myo-Inositol 1,4,5-trisphosphate; 1D-myo-Inositol 1,3,4,5-tetrakisphosphate; 1-Phosphatidyl-1D-myo-inositol 4-phosphate; 1D-myo-Inositol 1,3,4,5,6-pentakisphosphate; myo-Inositol 4-phosphate; D-Bornesitol; L-Bornesitol; 1D-myo-Inositol 3-phosphate; D-myo-Inositol 1,3-bisphosphate; D-myo-Inositol 3,4-bisphosphate; 3D-3,5/4-Trihydroxycyclohexane-1,2-dione; 1D-myo-Inositol 1,3,4,6-tetrakisphosphate; 1D-myo-Inositol 3,4,5,6-tetrakisphosphate; 1-Phosphatidyl-1D-myo-inositol 3-phosphate; D-myo-Inositol 1,2,4,5,6-pentakisphosphate; Inositol 1,2,3,5,6-pentakisphosphate; 1-Phosphatidyl-D-myo-inositol 4,5-bisphosphate; Phosphatidylinositol-3,4,5-trisphosphate; scyllo-Inositol; 2-Deoxy-5-keto-D-gluconic acid; 2-Deoxy-5-keto-D-gluconic acid 6-phosphate; 1-Diphosinositol pentakisphosphate; 5-PP-InsP5; 1-Phosphatidyl-1D-myo-inositol 3,4-bisphosphate; 1D-myo-Inositol 1,4,5,6-tetrakisphosphate; 1-Phosphatidyl-1D-myo-inositol 3,5-bisphosphate; 1-Phosphatidyl-1D-myo-inositol 5-phosphate; 5-Deoxy-D-glucuronate; CDP-1L-myo-inositol; Bis(1L-myo-inositol)-3,1'-phosphate 1-phosphate; 1D-chiro-Inositol; 1-Keto-D-chiro-inositol; 1D-myo-Inositol 1,5-bis(diphosphate) 2,3,4,6-tetrakisphosphate; 3-Dehydro-scyllo-inosose; 5-Dehydro-L-gluconate

Related pathways
- Glycolysis / Gluconeogenesis; Citrate cycle (TCA cycle); Pentose and glucuronate interconversions; Glycerophospholipid metabolism
